# Starch and sucrose metabolism - Pelagovum pacificum
KEGG pathway ppaf00500
Organism: Pelagovum pacificum (Prokaryotes > Bacteria > Alphaproteobacteria > Pelagovum)
Derived from the reference map by orthology, which does not show that the pathway is active here.
Class: Metabolism > Carbohydrate metabolism

Glycogen biosynthesis, glucose-1P => glycogen/starch (module M00854, complete in this genome)
1. D-Glucose 1-phosphate => UDP-glucose. UTP + D-Glucose 1-phosphate <=> Diphosphate + UDP-glucose (R00289, EC 2.7.7.9). Catalysed by UTP--glucose-1-phosphate uridylyltransferase: galU (I8N54_19125).
2. UDP-glucose => Amylose. Reaction R00292. No gene is listed for this step.
3. From the substrate of step 1: D-Glucose 1-phosphate => ADP-glucose. ATP + D-Glucose 1-phosphate <=> Diphosphate + ADP-glucose (R00948, EC 2.7.7.27). Catalysed by glucose-1-phosphate adenylyltransferase: glgC (I8N54_13875).
4. ADP-glucose => Amylose. ADP-glucose + Amylose <=> ADP + Amylose (R02421, EC 2.4.1.21). Catalysed by starch synthase: glgA (I8N54_13880).
5. Amylose <=> Starch (R02110, EC 2.4.1.18). Catalysed by 1,4-alpha-glucan branching enzyme: glgB (I8N54_13870).

Further reactions
- Starch => Maltodextrin. Starch + n H2O <=> (n+1) Maltodextrin (R11261, EC 3.2.1.68). Catalysed by isoamylase: glgX (I8N54_13885).
- D-Glucose 1-phosphate <=> D-Glucose 6-phosphate (R08639, EC 5.4.2.2). Catalysed by phosphoglucomutase: I8N54_13890.
- D-Glucose => D-Glucose 6-phosphate. ATP + D-Glucose <=> ADP + D-Glucose 6-phosphate (R00299, EC 2.7.1.2). Catalysed by glucokinase: I8N54_09885.
- D-Glucose 6-phosphate <=> D-Fructose 6-phosphate (R00771, EC 5.3.1.9). Catalysed by glucose-6-phosphate isomerase: pgi (I8N54_08445).
- UDP-glucose + D-Glucose 6-phosphate => alpha,alpha'-Trehalose 6-phosphate. UDP-glucose + alpha-D-Glucose 6-phosphate <=> UDP + alpha,alpha'-Trehalose 6-phosphate (R02737, EC 2.4.1.15). Catalysed by trehalose 6-phosphate synthase: I8N54_13855.
- alpha,alpha'-Trehalose 6-phosphate => alpha,alpha-Trehalose. alpha,alpha'-Trehalose 6-phosphate + H2O <=> alpha,alpha-Trehalose + Orthophosphate (R02778, EC 3.1.3.12). Catalysed by trehalose 6-phosphate phosphatase: otsB (I8N54_13860).
- Cellobiose => D-Glucose. Cellobiose + H2O <=> 2 D-Glucose (R00306, EC 3.2.1.21). Catalysed by beta-glucosidase: I8N54_00270; beta-glucosidase: I8N54_09880.
- Cellodextrin => Cellobiose + D-Glucose. Cellodextrin + (n-2) H2O <=> (n-2) D-Glucose + Cellobiose (R02887, EC 3.2.1.21). Catalysed by beta-glucosidase: I8N54_00270; beta-glucosidase: I8N54_09880.
- Maltose => D-Glucose. Maltose + H2O <=> 2 D-Glucose (R00028, EC 3.2.1.20). Catalysed by alpha-glucosidase: I8N54_09855, I8N54_15505.
- Dextrin => D-Glucose. Dextrin + H2O <=> D-Glucose + Dextrin (R01791, EC 3.2.1.10). Catalysed by oligo-1,6-glucosidase: I8N54_04690.
- Sucrose => D-Glucose + D-Fructose. Sucrose + H2O <=> D-Fructose + D-Glucose (R00801, EC 3.2.1.10, 3.2.1.20). Catalysed by oligo-1,6-glucosidase: I8N54_04690; alpha-glucosidase: I8N54_09855, I8N54_15505.
- D-Fructose => D-Fructose 6-phosphate. ATP + D-Fructose <=> ADP + D-Fructose 6-phosphate (R00760, EC 2.7.1.4). Catalysed by fructokinase: I8N54_03545.
- Isomaltose => D-Glucose. Isomaltose + H2O <=> alpha-D-Glucose + D-Glucose (R01718, EC 3.2.1.10). Catalysed by oligo-1,6-glucosidase: I8N54_04690.
- beta-D-Glucoside => D-Glucose. beta-D-Glucoside + H2O <=> D-Glucose + ROH (R03527, EC 3.2.1.21). Catalysed by beta-glucosidase: I8N54_00270; beta-glucosidase: I8N54_09880.

Modules complete in this genome
- Glycogen biosynthesis, glucose-1P => glycogen/starch (M00854)
